L-methionine biosynthesis via salvage pathway in [Bacillus] selenitireducens MLS10

Class: Amino-acid biosynthesis. Proteins placed by automatic annotation (unreviewed entries).

Sub-pathway: S-methyl-5-thio-alpha-D-ribose 1-phosphate from S-methyl-5'-thioadenosine (hydrolase route)
Step 1 of 2: adenosylhomocysteine nucleosidase (EC 3.2.2.9); methylthioadenosine nucleosidase (EC 3.2.2.16). Genes: mtnN (Bsel_2431, D6XWV7)
  S-methyl-5'-thioadenosine + H2O = 5-(methylsulfanyl)-D-ribose + adenine [RHEA:13617]
  5'-deoxyadenosine + H2O = 5-deoxy-D-ribose + adenine [RHEA:29859]
  S-adenosyl-L-homocysteine + H2O = S-(5-deoxy-D-ribos-5-yl)-L-homocysteine + adenine [RHEA:17805]

Sub-pathway: L-methionine from S-methyl-5-thio-alpha-D-ribose 1-phosphate
Step 1 of 6: S-methyl-5-thioribose-1-phosphate isomerase (EC 5.3.1.23). Genes: mtnA (Bsel_3120, D6Y0N4)
  5-(methylsulfanyl)-alpha-D-ribose 1-phosphate = 5-(methylsulfanyl)-D-ribulose 1-phosphate [RHEA:19989]
